Organism: Maridesulfovibrio hydrothermalis AM13 = DSM 14728. Proteins placed by automatic annotation (unreviewed entries).

Member: lipid IVA 3-deoxy-D-manno-octulosonic acid transferase (EC 2.4.99.12). Genes: DESAM_21657 (L0RB19)
  lipid IVA (E. coli) + CMP-3-deoxy-beta-D-manno-octulosonate = alpha-Kdo-(2->6)-lipid IVA (E. coli) + CMP + H(+) [RHEA:28066]

Pathway: LPS core biosynthesis (bacterial outer membrane biogenesis) in Maridesulfovibrio hydrothermalis AM13 = DSM 14728.
